Multi-process regulation > TOR (Target Of Rapamycin) signalling > protein kinase (YAK1)
Eragrostis curvula, MapMan bin assignment (PLAZA 5.0)

Identifier: 27.10.3
Parent bin: Multi-process regulation > TOR (Target Of Rapamycin) signalling

Genes assigned to this bin (2):
- EJB05_19656
- EJB05_39405
